Organism: Glycine max
Source: MapMan bin assignment (PLAZA 5.0)

Genes assigned to this bin (2):
- IMPDH1 (inosine monophosphate dehydrogenase)
- LOC547628 (inosine-5'-monophosphate dehydrogenase)

MapMan bin: Nucleotide metabolism > purines > GMP biosynthesis > IMP dehydrogenase (IMPDH)
Identifier: 6.1.2.2
Parent bin: Nucleotide metabolism > purines > GMP biosynthesis
